TRNA-queuosine biosynthesis in Sphaerochaeta globosa str. Buddy

Class: tRNA modification. Proteins placed by automatic annotation (unreviewed entries).

Member: tRNA-guanosine(34) preQ1 transglycosylase (EC 2.4.2.29). Genes: tgt (SpiBuddy_1386, F0RZ04)
  7-aminomethyl-7-carbaguanine + guanosine(34) in tRNA = 7-aminomethyl-7-carbaguanosine(34) in tRNA + guanine [RHEA:24104]
Member: S-adenosylmethionine:tRNA ribosyltransferase-isomerase (EC 2.4.99.17). Genes: queA (SpiBuddy_1403, F0RZ21)
  7-aminomethyl-7-carbaguanosine(34) in tRNA + S-adenosyl-L-methionine = epoxyqueuosine(34) in tRNA + adenine + L-methionine + 2 H(+) [RHEA:32155]
Member: epoxyqueuosine reductase (EC 1.17.99.6). Genes: queH (SpiBuddy_0901, F0RYF7)
  epoxyqueuosine(34) in tRNA + AH2 = queuosine(34) in tRNA + A + H2O [RHEA:32159]
